Pyruvate metabolism - Campylobacter vulpis
KEGG pathway cvu00620
Organism: Campylobacter vulpis (Prokaryotes > Bacteria > Campylobacterota > Campylobacter)
Genes are placed on KEGG's reference pathway by orthology. The organism may not use every step.
Class: Metabolism > Carbohydrate metabolism

[Phosphate acetyltransferase-acetate kinase pathway, acetyl-CoA => acetate (module M00579, complete in this genome)]
Step 1: Acetyl-CoA <=> Acetyl phosphate. Acetyl-CoA + Orthophosphate <=> CoA + Acetyl phosphate (R00230, EC 2.3.1.8). Catalysed by phosphate acetyltransferase: pta (CVULP_0748).
Step 2: Acetyl phosphate <=> Acetate. ATP + Acetate <=> ADP + Acetyl phosphate (R00315, EC 2.7.2.1). Catalysed by acetate kinase: ackA (CVULP_0747).

[Further reactions]
* Pyruvate <=> Acetyl-CoA. 2 Reduced ferredoxin + Acetyl-CoA + CO2 + 2 H+ <=> 2 Oxidized ferredoxin + Pyruvate + CoA (R01196, EC 1.2.7.1, 1.2.7.11). Catalysed by 2-oxoglutarate/2-oxoacid ferredoxin oxidoreductase subunit alpha: oorA (CVULP_0849); 2-oxoglutarate/2-oxoacid ferredoxin oxidoreductase subunit beta: oorB (CVULP_0848); pyruvate-ferredoxin/flavodoxin oxidoreductase: por (CVULP_0145).
* Pyruvate <=> Acetyl-CoA. Pyruvate + CoA + Oxidized flavodoxin <=> Acetyl-CoA + CO2 + Reduced flavodoxin (R10866, EC 1.2.8.1). Catalysed by pyruvate-ferredoxin/flavodoxin oxidoreductase: por.
* (S)-Malate <=> Pyruvate + CO2. (S)-Malate + NADP+ <=> Pyruvate + CO2 + NADPH + H+ (R00216, EC 1.1.1.40). Catalysed by malate dehydrogenase (oxaloacetate-decarboxylating)(NADP+): mez (CVULP_1380).
* Oxaloacetate <=> (S)-Malate. (S)-Malate + NAD+ <=> Oxaloacetate + NADH + H+ (R00342, EC 1.1.1.37). Catalysed by malate dehydrogenase: mdh (CVULP_0853).
* Phosphoenolpyruvate => Pyruvate. ATP + Pyruvate <=> ADP + Phosphoenolpyruvate (R00200, EC 2.7.1.40). Catalysed by pyruvate kinase: pykF (CVULP_0595).
* Acetate <=> Acetyl adenylate. ATP + Acetate <=> Diphosphate + Acetyl adenylate (R00316, EC 6.2.1.1). Catalysed by acetyl-CoA synthetase: acs (CVULP_0361).
* Acetyl adenylate <=> Acetyl-CoA. Acetyl adenylate + CoA <=> AMP + Acetyl-CoA (R00236, EC 6.2.1.1). Catalysed by acetyl-CoA synthetase: acs.
* Acetyl-CoA => Acetoacetyl-CoA. 2 Acetyl-CoA <=> CoA + Acetoacetyl-CoA (R00238, EC 2.3.1.9). Catalysed by acetyl-CoA C-acetyltransferase: CVULP_0568.
* Pyruvate => Oxaloacetate. ATP + Pyruvate + HCO3- <=> ADP + Orthophosphate + Oxaloacetate (R00344, EC 6.4.1.1). Catalysed by pyruvate carboxylase subunit A: pycA (CVULP_1182); pyruvate carboxylase subunit B: pycB (CVULP_1152).
* Acetyl-CoA => Malonyl-CoA. ATP + Acetyl-CoA + HCO3- <=> ADP + Orthophosphate + Malonyl-CoA (R00742, EC 6.4.1.2). Catalysed by acetyl-CoA carboxylase, biotin carboxylase subunit: accC (CVULP_1348); acetyl-CoA carboxylase carboxyl transferase subunit alpha: accA (CVULP_0663); acetyl-CoA carboxylase carboxyl transferase subunit beta: accD (CVULP_0252); acetyl-CoA carboxylase biotin carboxyl carrier protein: accB (CVULP_1349).
* Acetyl-CoA => alpha-Isopropylmalate. alpha-Isopropylmalate + CoA <=> Acetyl-CoA + 3-Methyl-2-oxobutanoic acid + H2O (R01213, EC 2.3.3.13). Catalysed by 2-isopropylmalate synthase: CVULP_1211.
* Oxaloacetate <=> Phosphoenolpyruvate. ATP + Oxaloacetate <=> ADP + Phosphoenolpyruvate + CO2 (R00341, EC 4.1.1.49). Catalysed by phosphoenolpyruvate carboxykinase (ATP): pckA (CVULP_1153).
* Phosphoenolpyruvate => Pyruvate. Nucleoside triphosphate + Pyruvate <=> NDP + Phosphoenolpyruvate (R02320, EC 2.7.1.40). Catalysed by pyruvate kinase: pykF.
* (S)-Malate <=> Fumarate. (S)-Malate <=> Fumarate + H2O (R01082, EC 4.2.1.2). Catalysed by fumarate hydratase, class II: fumC (CVULP_0349).
* Fumarate => Succinate. Quinone + Succinate <=> Hydroquinone + Fumarate (R02164, EC 1.3.5.1). Catalysed by succinate dehydrogenase flavoprotein subunit: frdA (CVULP_0599); succinate dehydrogenase iron-sulfur subunit: frdB (CVULP_0600); succinate dehydrogenase subunit C: frdC (CVULP_0598).
* (S)-Malate <=> Oxaloacetate. (S)-Malate + FAD <=> Oxaloacetate + FADH2 (R01257, EC 1.1.5.4). Catalysed by malate dehydrogenase (quinone): mqo (CVULP_0594).
* Ethanol <=> Acetaldehyde. Ethanol + NADP+ <=> Acetaldehyde + NADPH + H+ (R00746, EC 1.1.1.2). Catalysed by alcohol dehydrogenase (NADP+): CVULP_0138.
* (R)-S-Lactoylglutathione => (R)-Lactate. (R)-S-Lactoylglutathione + H2O <=> Glutathione + (R)-Lactate (R01736, EC 3.1.2.6). Catalysed by hydroxyacylglutathione hydrolase: CVULP_0633.

[Compounds on the reference map, across all species]
Pyruvate; Acetyl-CoA; Acetate; Oxaloacetate; Succinate; Formate; Thiamin diphosphate; Phosphoenolpyruvate; Malonyl-CoA; Acetaldehyde; Fumarate; (S)-Malate; (S)-Lactate; Acetyl phosphate; (R)-Lactate; Acetoacetyl-CoA; (S)-Lactaldehyde; Ethanol; Methylglyoxal; (R)-Lactaldehyde; (R)-2-Hydroxybutane-1,2,4-tricarboxylate; (R)-2-Ethylmalate; alpha-Isopropylmalate; Acetylenedicarboxylate; (R)-S-Lactoylglutathione; 2-Hydroxyethylenedicarboxylate; 2-(alpha-Hydroxyethyl)thiamine diphosphate; Acetyl adenylate; 2-Propylmalate; Enzyme N6-(lipoyl)lysine; Enzyme N6-(dihydrolipoyl)lysine; [Dihydrolipoyllysine-residue acetyltransferase] S-acetyldihydrolipoyllysine

[Modules complete in this genome]
* Phosphate acetyltransferase-acetate kinase pathway, acetyl-CoA => acetate (M00579)
* Pyruvate oxidation, pyruvate => acetyl-CoA (M00307)

[Related pathways]
* Glycolysis / Gluconeogenesis; Citrate cycle (TCA cycle); Fatty acid biosynthesis; Alanine, aspartate and glutamate metabolism; Glycine, serine and threonine metabolism; Valine, leucine and isoleucine biosynthesis; Lysine biosynthesis; Glyoxylate and dicarboxylate metabolism; Propanoate metabolism; Butanoate metabolism; Nicotinate and nicotinamide metabolism
